Alanine and Aspartate Metabolism in Enterococcus sulfureus ATCC 49903
Subsystem of EMBL GEMs Enterococcus sulfureus ATCC 49903, a genome-scale metabolic model of Enterococcus sulfureus ATCC 49903. It holds 6 reactions and 7 genes.
The model file names no subsystems; reactions are grouped by the subsystem or pathway that their identifiers have in BiGG, VMH, KEGG or MetaCyc, so a group may be only a fragment of its pathway.

1. Alanine racemase, EC 5.1.1.1
   L-Alanine <=> D-Alanine  (cytosol)
   Genes: WP_016185146.1

2. L-alanine transaminase, EC 2.6.1.2
   2-Oxoglutarate + L-Alanine <=> L-Glutamate + Pyruvate  (cytosol)
   Genes: WP_016185359.1

3. Aspartate transaminase, EC 2.6.1.1
   2-Oxoglutarate + L-Aspartate <=> L-Glutamate + Oxaloacetate  (cytosol)
   Genes: WP_016185304.1 or WP_016185586.1

4. L-asparaginase, EC 3.5.1.38
   L-Asparagine + H2O => L-Aspartate + Ammonium  (cytosol)
   Genes: WP_016185931.1

5. Asparagine synthase (glutamine-hydrolysing), EC 6.3.5.4
   L-Aspartate + ATP + L-Glutamine + H2O => AMP + L-Asparagine + L-Glutamate + H+ + Diphosphate  (cytosol)
   Genes: WP_016185384.1

6. L-aspartase, EC 4.3.1.1
   L-Aspartate => Fumarate + Ammonium  (cytosol)
   Genes: WP_016185825.1

Genes: WP_016185146.1, WP_016185359.1, WP_016185931.1, WP_016185384.1, WP_016185825.1, WP_016185304.1, WP_016185586.1